Carbon fixation in photosynthetic organisms - Phototrophicus methaneseepsis
KEGG pathway pmet00710
Organism: Phototrophicus methaneseepsis (Prokaryotes > Bacteria > Chloroflexota > Phototrophicus)
Projected from a reference pathway through KEGG orthologs, so not all of it need apply to this organism.
Class: Metabolism > Energy metabolism

CAM (Crassulacean acid metabolism), dark (module M00168, complete in this genome):
1. Phosphoenolpyruvate + CO2 => Oxaloacetate. Orthophosphate + Oxaloacetate <=> H2O + Phosphoenolpyruvate + CO2 (R00345, EC 4.1.1.31). Catalysed by phosphoenolpyruvate carboxylase: ppc (G4Y79_13035).
2. Oxaloacetate => (S)-Malate. (S)-Malate + NAD+ <=> Oxaloacetate + NADH + H+ (R00342, EC 1.1.1.37). Catalysed by malate dehydrogenase: G4Y79_17955.

Reductive pentose phosphate cycle (Calvin cycle) (module M00165, partly present):
1. CO2 + D-Ribulose 1,5-bisphosphate => 3-Phospho-D-glycerate. Reaction R00024. No gene is listed for this step.
2. 3-Phospho-D-glycerate => 3-Phospho-D-glyceroyl phosphate. ATP + 3-Phospho-D-glycerate <=> ADP + 3-Phospho-D-glyceroyl phosphate (R01512, EC 2.7.2.3). Catalysed by phosphoglycerate kinase: G4Y79_15760.
3. 3-Phospho-D-glyceroyl phosphate => D-Glyceraldehyde 3-phosphate. D-Glyceraldehyde 3-phosphate + Orthophosphate + NAD+ <=> 3-Phospho-D-glyceroyl phosphate + NADH + H+ (R01061, EC 1.2.1.12, 1.2.1.59). Catalysed by glyceraldehyde 3-phosphate dehydrogenase (phosphorylating): gap (G4Y79_00130), G4Y79_05660, gap (G4Y79_15765); glyceraldehyde-3-phosphate dehydrogenase (NAD(P)+) (phosphorylating): G4Y79_01775, G4Y79_01975. Alternatively: D-Glyceraldehyde 3-phosphate + Orthophosphate + NADP+ <=> 3-Phospho-D-glyceroyl phosphate + NADPH + H+ (R01063, EC 1.2.1.59). Catalysed by glyceraldehyde-3-phosphate dehydrogenase (NAD(P)+) (phosphorylating): G4Y79_01775, G4Y79_01975.
4. D-Glyceraldehyde 3-phosphate <=> Glycerone phosphate (R01015, EC 5.3.1.1). Catalysed by triosephosphate isomerase (TIM): G4Y79_15745.
5. D-Glyceraldehyde 3-phosphate + Glycerone phosphate => D-Fructose 1,6-bisphosphate. D-Fructose 1,6-bisphosphate <=> Glycerone phosphate + D-Glyceraldehyde 3-phosphate (R01068, EC 4.1.2.13). Catalysed by fructose-bisphosphate aldolase, class I: G4Y79_24425.
6. D-Fructose 1,6-bisphosphate => D-Fructose 6-phosphate. D-Fructose 1,6-bisphosphate + H2O <=> D-Fructose 6-phosphate + Orthophosphate (R00762, EC 3.1.3.11). Catalysed by fructose-1,6-bisphosphatase I: fbp (G4Y79_00280).
7. D-Fructose 6-phosphate + D-Glyceraldehyde 3-phosphate <=> D-Erythrose 4-phosphate + D-Xylulose 5-phosphate (R01067, EC 2.2.1.1). Catalysed by transketolase: tkt (G4Y79_08660), G4Y79_10055, G4Y79_10060.
8. D-Erythrose 4-phosphate + Glycerone phosphate => Sedoheptulose 1,7-bisphosphate. Sedoheptulose 1,7-bisphosphate <=> Glycerone phosphate + D-Erythrose 4-phosphate (R01829, EC 4.1.2.13). Catalysed by fructose-bisphosphate aldolase, class I: G4Y79_24425.
9. From the product of step 7: D-Erythrose 4-phosphate + D-Fructose 6-phosphate => Sedoheptulose 7-phosphate + D-Glyceraldehyde 3-phosphate. Sedoheptulose 7-phosphate + D-Glyceraldehyde 3-phosphate <=> D-Erythrose 4-phosphate + D-Fructose 6-phosphate (R08575, EC 2.2.1.2). Catalysed by transaldolase: tal (G4Y79_06540); transaldolase / glucose-6-phosphate isomerase: G4Y79_08170.
10. From the product of step 8: Sedoheptulose 1,7-bisphosphate => Sedoheptulose 7-phosphate. Reaction R01845. No gene is listed for this step.
11. Sedoheptulose 7-phosphate + D-Glyceraldehyde 3-phosphate <=> D-Ribose 5-phosphate + D-Xylulose 5-phosphate (R01641, EC 2.2.1.1). Catalysed by transketolase: tkt, G4Y79_10055, G4Y79_10060.
12. D-Ribose 5-phosphate <=> D-Ribulose 5-phosphate (R01056, EC 5.3.1.6). Catalysed by ribose 5-phosphate isomerase B: rpiB (G4Y79_08175).
13. From the product of step 11: D-Xylulose 5-phosphate => D-Ribulose 5-phosphate. D-Ribulose 5-phosphate <=> D-Xylulose 5-phosphate (R01529, EC 5.1.3.1). Catalysed by ribulose-phosphate 3-epimerase: G4Y79_12570.
14. D-Ribulose 5-phosphate => D-Ribulose 1,5-bisphosphate. Reaction R01523. No gene is listed for this step.

Further reactions:
- Oxaloacetate => Phosphoenolpyruvate. ATP + Oxaloacetate <=> ADP + Phosphoenolpyruvate + CO2 (R00341, EC 4.1.1.49). Catalysed by phosphoenolpyruvate carboxykinase (ATP): pckA (G4Y79_17960).
- (S)-Malate <=> Pyruvate + CO2. (S)-Malate + NADP+ <=> Pyruvate + CO2 + NADPH + H+ (R00216, EC 1.1.1.40). Catalysed by malate dehydrogenase (oxaloacetate-decarboxylating)(NADP+): G4Y79_03970.

Modules complete in this genome:
- CAM (Crassulacean acid metabolism), dark (M00168)
